MapMan bin: Lipid metabolism > fatty acid biosynthesis > acetyl-CoA generation > plastidial pyruvate dehydrogenase complex > E1 pyruvate dehydrogenase subcomplex > subunit beta
Species: Brassica oleracea
Database: MapMan bin assignment (PLAZA 5.0)
Identifier: 5.1.2.2.1.2
Parent bin: Lipid metabolism > fatty acid biosynthesis > acetyl-CoA generation > plastidial pyruvate dehydrogenase complex > E1 pyruvate dehydrogenase subcomplex

Genes assigned to this bin (2):
- BolC5t31617H
- BolC3t19895H
